L-glutamate biosynthesis via GLT pathway in Sesamum indicum

Class: Amino-acid biosynthesis. Proteins placed by automatic annotation (unreviewed entries).

Sub-pathway: L-glutamate from 2-oxoglutarate and L-glutamine (NAD(+) route)
Step 1 of 1: glutamate synthase (NADH) (EC 1.4.1.14). Genes: LOC105160371 (A0A6I9T1Z1)
  2 L-glutamate + NAD(+) = L-glutamine + 2-oxoglutarate + NADH + H(+) [RHEA:13753]
